Organism: Cardamine hirsuta
Source: MapMan bin assignment (PLAZA 5.0)

Genes assigned to this bin (1):
- CARHR292370

MapMan bin: Carbohydrate metabolism > starch metabolism > degradation > phosphorylation > dikinase regulator (ESV1)
Identifier: 3.2.3.1.3
Parent bin: Carbohydrate metabolism > starch metabolism > degradation > phosphorylation
